Pyridoxal 5'-phosphate salvage in Puccinia sorghi

Class: Cofactor metabolism. Proteins placed by automatic annotation (unreviewed entries).

Other members. Genes: pdxH (VP01_2183g4, A0A0L6V9C7)
